One subsystem of Gut microbiome atlas model msp_1501, a genome-scale metabolic model of unclassified Lachnospiraceae (metagenomic species pangenome msp_1501): 11 reactions.
The model file names no subsystems; reactions are grouped by the subsystem or pathway that their identifiers have in BiGG, VMH, KEGG or MetaCyc, so a group may be only a fragment of its pathway.

- H2O + GTP -> Formamidopyrimidine nucleoside triphosphate in the cytosol. GTP 7,8-8,9-dihydrolase (EC 3.5.4.16), no gene assigned.
- H2O + Formamidopyrimidine nucleoside triphosphate <-> Formate + H+ + 2,5-Diaminopyrimidine nucleoside triphosphate in the cytosol. Formamidopyrimidine nucleoside triphosphate 7,8-8,9-dihydrolase (EC 3.5.4.16), no gene assigned.
- 2,5-Diaminopyrimidine nucleoside triphosphate <-> 2,5-Diamino-6-(5'-triphosphoryl-3',4'-trihydroxy-2'-oxopentyl)- amino-4-oxopyrimidine in the cytosol. GTP 7,8-8,9-dihydrolase (EC 3.5.4.16, 6.-.-.-), no gene assigned.
- 2,5-Diamino-6-(5'-triphosphoryl-3',4'-trihydroxy-2'-oxopentyl)- amino-4-oxopyrimidine -> H2O + 7,8-Dihydroneopterin 3'-triphosphate in the cytosol. 2-Amino-4-hydroxy-6-(erythro-1,2,3-trihydroxypropyl) (EC 3.5.4.16), no gene assigned.
- 7,8-Dihydroneopterin 3'-triphosphate <-> H+ + Triphosphate + 6-Pyruvoyltetrahydropterin in the cytosol. 2-Amino-4-hydroxy-6-(erythro-1,2,3-trihydroxypropyl) (EC 4.2.3.12), no gene assigned.
- ATP + L-Glutamate + Tetrahydrofolate -> ADP + Phosphate + H+ + THF-L-glutamate in the cytosol. Tetrahydrofolate:L-glutamate gamma-ligase (ADP-forming) (EC 6.3.2.17), no gene assigned.
- Dihydroneopterin <-> Glycolaldehyde + 6-hydroxymethyl dihydropterin in the cytosol. 2-Amino-4-hydroxy-6-(D-erythro-1,2,3-trihydroxypropyl)-7,8- (EC 4.1.2.25), no gene assigned.
- ABEE + 6-hydroxymethyl dihydropterin -> H2O + Dihydropteroate in the cytosol. 2-Amino-4-hydroxy-6-hydroxymethyl-7,8-dihydropteridine:4- (EC 2.5.1.15), no gene assigned.
- ATP + L-Glutamate + Dihydropteroate -> ADP + Phosphate + H+ + Dihydrofolate in the cytosol. 7,8-dihydropteroate:L-glutamate ligase (ADP-forming) (EC 6.3.2.12, 6.3.2.17), no gene assigned.
- ATP + 6-hydroxymethyl dihydropterin -> AMP + 2-Amino-4-hydroxy-6-hydroxymethyl-7-8-dihydropteridinediphosphate in the cytosol. ATP:2-amino-4-hydroxy-6-hydroxymethyl-7,8-dihydropteridine (EC 2.7.6.3), no gene assigned.
- ABEE + 2-Amino-4-hydroxy-6-hydroxymethyl-7-8-dihydropteridinediphosphate -> PPi + Dihydropteroate in the cytosol. 2-Amino-4-hydroxy-6-hydroxymethyl-7,8-dihydropteridine- (EC 2.5.1.15), no gene assigned.

Subsystem: Folate biosynthesis